Hexose metabolism in Rhodobium orientis

Class: Carbohydrate metabolism. Proteins placed by automatic annotation (unreviewed entries).

Member: aldose 1-epimerase (EC 5.1.3.3). Genes: CH339_04570 (A0A327JTM3)
  alpha-D-glucose = beta-D-glucose [RHEA:10264]
